FGG
Organism: Bos taurus
Protein name: Fibrinogen gamma-B chain

Receptors in cell-cell communication lists:
1. ITGA2B: listed by ConnectomeDB2025; inferred from the human pair; PMID 15031111, 15378069, 18710925, 2018974, 23551977, 26631735
2. ITGAM: listed by ConnectomeDB2025; inferred from the human pair; PMID 16601240
3. ITGAV (Integrin alpha-V): listed by ConnectomeDB2025; inferred from the human pair; PMID 15031111
4. ITGB2 (Integrin beta-2): listed by ConnectomeDB2025; inferred from the human pair; PMID 16601240
5. ITGB3: listed by ConnectomeDB2025; inferred from the human pair; PMID 15031111, 15378069, 18710925, 23551977
6. TLR4 (Toll-like receptor 4): listed by ConnectomeDB2025; inferred from the human pair; PMID 24661950